Pyrimidine catabolism in Alistipes shahii ERR2221103
Subsystem of AGORA2 Alistipes shahii ERR2221103, a genome-scale metabolic model of Alistipes shahii ERR2221103, version 2.01. It holds 8 reactions and 4 genes.

1. DCMP Deaminase (DCMPDA), EC 3.5.4.12
   dCMP + Water + proton <=> dUMP + Ammonium  (cytosol)
   Genes: ERR2221103.contigs.RAST.CDS.1161

2. 5-Nucleotidase (dUMP) (NTD1), EC 3.1.3.5, 3.1.3.89
   dUMP + Water => Deoxyuridine + hydrogenphosphate  (cytosol)
   Genes: ERR2221103.contigs.RAST.CDS.1302 or ERR2221103.contigs.RAST.CDS.2251

3. 5-Nucleotidase (UMP) (NTD2), EC 3.1.3.5
   Water + UMP => hydrogenphosphate + Uridine  (cytosol)
   Genes: ERR2221103.contigs.RAST.CDS.1302

4. 5-Nucleotidase (dCMP) (NTD3), EC 3.1.3.5, 3.1.3.89
   dCMP + Water => Deoxycytidine + hydrogenphosphate  (cytosol)
   Genes: ERR2221103.contigs.RAST.CDS.1302

5. Deoxycytidine Deaminase (DCYTD), EC 3.5.4.5
   Deoxycytidine + Water + proton => Deoxyuridine + Ammonium  (cytosol)
   Genes: ERR2221103.contigs.RAST.CDS.2216

6. 5-Nucleotidase (CMP) (NTD4), EC 3.1.3.5, 3.1.3.91
   CMP + Water => Cytidine + hydrogenphosphate  (cytosol)
   Genes: ERR2221103.contigs.RAST.CDS.1302

7. Cytidine Deaminase (CYTD), EC 3.5.4.5
   Cytidine + Water + proton => Ammonium + Uridine  (cytosol)
   Genes: ERR2221103.contigs.RAST.CDS.2216

8. 5-Nucleotidase (dTMP) (NTD5), EC 3.1.3.35, 3.1.3.5, 3.1.3.89
   dTMP + Water => hydrogenphosphate + Thymidine  (cytosol)
   Genes: ERR2221103.contigs.RAST.CDS.1302

Genes: ERR2221103.contigs.RAST.CDS.2216, ERR2221103.contigs.RAST.CDS.1161, ERR2221103.contigs.RAST.CDS.1302, ERR2221103.contigs.RAST.CDS.2251